Glycerophospholipid metabolism in Panthera leo

Class: Membrane lipid metabolism. Proteins placed by automatic annotation (unreviewed entries).

Member: glycerone-phosphate O-acyltransferase (EC 2.3.1.42). Genes: ENSPLOG00000018930.1 (A0A8C8XVS7)
  dihydroxyacetone phosphate + hexadecanoyl-CoA = 1-hexadecanoylglycerone 3-phosphate + CoA [RHEA:40715]
  dihydroxyacetone phosphate + an acyl-CoA = a 1-acylglycerone 3-phosphate + CoA [RHEA:17657]
